Pathway: Sulfur metabolism - Devosia rhizosphaerae
KEGG pathway dri00920
Organism: Devosia rhizosphaerae (Prokaryotes > Bacteria > Alphaproteobacteria > Devosia)
Derived from the reference map by orthology, which does not show that the pathway is active here.
Only part of this genome's gene assignments is listed here.
Class: Metabolism > Energy metabolism

[Reactions]
* Sulfate <=> Adenylyl sulfate. ATP + Sulfate <=> Diphosphate + Adenylyl sulfate (R00529, EC 2.7.7.4). Catalysed by bifunctional enzyme CysN/CysC: cysN (QOV41_10060); sulfate adenylyltransferase subunit 2: cysD (QOV41_10055).
* Adenylyl sulfate => 3'-Phosphoadenylyl sulfate. ATP + Adenylyl sulfate <=> ADP + 3'-Phosphoadenylyl sulfate (R00509, EC 2.7.1.25). Catalysed by bifunctional enzyme CysN/CysC: cysN.
* L-Serine => O-Acetyl-L-serine. L-Serine + Acetyl-CoA <=> O-Acetyl-L-serine + CoA (R00586, EC 2.3.1.30). Catalysed by serine O-acetyltransferase: cysE (QOV41_08280).
* 3'-Phosphoadenylyl sulfate => Adenylyl sulfate. 3'-Phosphoadenylyl sulfate + H2O <=> Adenylyl sulfate + Orthophosphate (R00508, EC 3.1.3.7). Catalysed by 3'(2'), 5'-bisphosphate nucleotidase: cysQ (QOV41_14965).
* O-Succinyl-L-homoserine + Hydrogen sulfide => Succinate + L-Homocysteine. O-Succinyl-L-homoserine + Hydrogen sulfide <=> L-Homocysteine + Succinate (R01288, EC 2.5.1.-). Catalysed by O-succinylhomoserine sulfhydrylase: metZ (QOV41_17370).
* L-Homoserine => O-Succinyl-L-homoserine. Succinyl-CoA + L-Homoserine <=> CoA + O-Succinyl-L-homoserine (R01777, EC 2.3.1.46). Catalysed by homoserine O-succinyltransferase/O-acetyltransferase: metA (QOV41_07810).

[Other genes on the map]
* cysT (QOV41_08805): sulfate/thiosulfate transport system permease protein [K02046]
* cysP (QOV41_08810): sulfate/thiosulfate transport system substrate-binding protein [K02048]

[Modules complete in this genome]
* Cysteine biosynthesis, serine => cysteine (M00021)
